Synthesis of DNA

Organism: Lathyrus sativus
Source: Plant Reactome R-LST-9675868; GO: DNA replication (GO:0006260)

Inferred computationally, by protein orthology, from the curated rice pathway; names of forms and residue numbers follow that pathway's proteins.

Part of: S phase
Contains the pathways:
- DNA replication Initiation (followed by: DNA strand Elongation)
- DNA strand Elongation (followed by: Maturation)
- Maturation

Members (sub-pathways included) (32): gene-LATHSAT_LOCUS10063, gene-LATHSAT_LOCUS10410, gene-LATHSAT_LOCUS12115, gene-LATHSAT_LOCUS13085, gene-LATHSAT_LOCUS16333, gene-LATHSAT_LOCUS16937, gene-LATHSAT_LOCUS17174, gene-LATHSAT_LOCUS1849, gene-LATHSAT_LOCUS19040, gene-LATHSAT_LOCUS19617, gene-LATHSAT_LOCUS20272, gene-LATHSAT_LOCUS20428, gene-LATHSAT_LOCUS20451, gene-LATHSAT_LOCUS20482, gene-LATHSAT_LOCUS20483, gene-LATHSAT_LOCUS20948, gene-LATHSAT_LOCUS2254, gene-LATHSAT_LOCUS2255, gene-LATHSAT_LOCUS25148, gene-LATHSAT_LOCUS2714, gene-LATHSAT_LOCUS27948, gene-LATHSAT_LOCUS28355, gene-LATHSAT_LOCUS28459, gene-LATHSAT_LOCUS28773, gene-LATHSAT_LOCUS30161, gene-LATHSAT_LOCUS30211, gene-LATHSAT_LOCUS30441, gene-LATHSAT_LOCUS30764, gene-LATHSAT_LOCUS3768, gene-LATHSAT_LOCUS3834, gene-LATHSAT_LOCUS4466, gene-LATHSAT_LOCUS8787